Two-component system - Alienimonas californiensis
KEGG pathway acaf02020
Organism: Alienimonas californiensis (Prokaryotes > Bacteria > Planctomycetota > Alienimonas)
Derived from the reference map by orthology, which does not show that the pathway is active here.
Class: Environmental Information Processing > Signal transduction

Interactions and regulation (reference wiring, genes placed by orthology)
- Orthophosphate is linked to phoR (relation type not given).
- phoR activates arlR/yycF by phosphorylation.
- arlR/yycF induces expression of phoD/CA12_10890 [phoD]/CA12_31330 [phoD].
- glnD activates glnB.
- rpoN induces expression of CA12_19200 [pilA].
- Oxygen is linked to fixL_3 (relation type not given).
- regB activates regA by phosphorylation.
- regA induces expression of cydA and cydB.

Genes
- phoR (CA12_29080): Alkaline phosphatase synthesis sensor protein PhoR [K07636; EC 2.7.13.3]
- arlR (CA12_29100): Response regulator ArlR [K07658]
- yycF (CA12_39270): Transcriptional regulatory protein YycF [K07658]
- phoD (CA12_06600): Alkaline phosphatase D precursor [K01113; EC 3.1.3.1]
- CA12_10890: PhoD-like phosphatase [K01113; EC 3.1.3.1]
- CA12_31330: PhoD-like phosphatase [K01113; EC 3.1.3.1]
- pstS (CA12_29200): Phosphate-binding protein PstS precursor [K02040]
- mucD_1 (CA12_08500): putative periplasmic serine endoprotease DegP-like precursor [K04771; EC 3.4.21.107]
- degP_3 (CA12_34350): Periplasmic serine endoprotease DegP precursor [K04771; EC 3.4.21.107]
- degP1_2 (CA12_40740): putative periplasmic serine endoprotease DegP-like precursor [K04771; EC 3.4.21.107]
- cusB_2 (CA12_27030): Cation efflux system protein CusB precursor [K07798]
- cusB_3 (CA12_27960): Cation efflux system protein CusB precursor [K07798]
- cusA_2 (CA12_27040): Cation efflux system protein CusA [K07787]
- cusA_3 (CA12_27970): Cation efflux system protein CusA [K07787]
- sigD (CA12_03270): RNA polymerase sigma-D factor [K02405]
- fliA (CA12_32130): RNA polymerase sigma factor FliA [K02405]
- pomA (CA12_37610): Chemotaxis protein PomA [K02556]
- ctaA (CA12_38140): Heme A synthase [K02259; EC 1.17.99.9]
- dnaA_1 (CA12_00010): Chromosomal replication initiator protein DnaA [K02313]
- dnaA_2 (CA12_30500): Chromosomal replication initiator protein DnaA [K02313]
- CA12_36760: ATP:dephospho-CoA triphosphoribosyl transferase [K05966; EC 2.4.2.52]
- ybhF_2 (CA12_23810): putative ABC transporter ATP-binding protein YbhF [K09697; EC 7.2.2.4]
- ybhF_4 (CA12_36090): putative ABC transporter ATP-binding protein YbhF [K09697; EC 7.2.2.4]
- CA12_23820: ABC-2 family transporter protein [K09696]
- csrA_1 (CA12_10420): Carbon storage regulator [K03563]
- csrA_3 (CA12_20260): Carbon storage regulator [K03563]
- CA12_29170: hypothetical protein [K03563]
- CA12_36530: hypothetical protein [K03563]
- CA12_01340: Flp/Fap pilin component [K02651]
- CA12_17950: Flp/Fap pilin component [K02651]
- CA12_19300: hypothetical protein [K02279]
- xpsD (CA12_00230): Type II secretion system protein D precursor [K02280]
- minD_1 (CA12_00220): Septum site-determining protein MinD [K02282]
- CA12_35380: Putative conjugal transfer protein [K02283; EC 7.4.2.8]
- CA12_35390: Bacterial type II secretion system protein F domain protein [K12510]
- CA12_35400: Bacterial type II secretion system protein F domain protein [K12511]
- glnD (CA12_40010): Bifunctional uridylyltransferase/uridylyl-removing enzyme [K00990; EC 2.7.7.59]
- glnB (CA12_40020): Nitrogen regulatory protein P-II 1 [K04751]
- glnA_1 (CA12_21920): Glutamine synthetase [K01915; EC 6.3.1.2]
- glnA_2 (CA12_42290): Glutamine synthetase [K01915; EC 6.3.1.2]
- zraR_1 (CA12_00820): Transcriptional regulatory protein ZraR [K07714]
- rpoN (CA12_28410): RNA polymerase sigma-54 factor [K03092]
- CA12_19200: hypothetical protein [K02650]
- cheR2 (CA12_23210): Chemotaxis protein methyltransferase Cher2 [K13924; EC 2.1.1.80, 3.1.1.61]
- cheY (CA12_19170): Chemotaxis protein CheY [K03413]
- qseF (CA12_31520): Transcriptional regulatory protein QseF [K03413]
- cheB (CA12_08820): Chemotaxis response regulator protein-glutamate methylesterase [K03412; EC 3.1.1.61, 3.5.1.44]
- CA12_39370: Response regulator receiver domain protein [K02658]
- cph1_2 (CA12_28100): Phytochrome-like protein cph1 [K11354; EC 2.7.13.3]
- fixL_3 (CA12_42390): Sensor protein FixL [K14986; EC 2.7.13.3]
- regB (CA12_29480): Sensor histidine kinase RegB [K15011; EC 2.7.13.3]
- regA (CA12_29490): Photosynthetic apparatus regulatory protein RegA [K15012]
- cydA (CA12_07890): Cytochrome bd-I ubiquinol oxidase subunit 1 [K00425; EC 7.1.1.7]
- cydB (CA12_07900): Cytochrome bd-I ubiquinol oxidase subunit 2 [K00426; EC 7.1.1.7]
- celH (CA12_01410): Endoglucanase H precursor [K01179; EC 3.2.1.4]
